L-alanine degradation via dehydrogenase pathway in Nonomuraea terrae

Class: Amino-acid degradation. Proteins placed by automatic annotation (unreviewed entries).

Sub-pathway: NH(3) and pyruvate from L-alanine
Step 1 of 1: alanine dehydrogenase (EC 1.4.1.1). Genes: ald (E1286_37225, A0A4R4XZP2)
  L-alanine + NAD(+) + H2O = pyruvate + NH4(+) + NADH + H(+) [RHEA:18405]
